Chorismate biosynthesis in Paracoccus homiensis

Class: Metabolic intermediate biosynthesis. Proteins placed by automatic annotation (unreviewed entries).

Sub-pathway: chorismate from D-erythrose 4-phosphate and phosphoenolpyruvate
Step 2 of 7: 3-dehydroquinate synthase (EC 4.2.3.4). Genes: aroB (SAMN04489858_103282, A0A1I0CF60)
  7-phospho-2-dehydro-3-deoxy-D-arabino-heptonate = 3-dehydroquinate + phosphate [RHEA:21968]
Step 3 of 7: 3-dehydroquinate dehydratase (EC 4.2.1.10). Genes: aroQ (SAMN04489858_102263, A0A1I0AJQ1)
  3-dehydroquinate = 3-dehydroshikimate + H2O [RHEA:21096]
Step 4 of 7: shikimate dehydrogenase (NADP(+)) (EC 1.1.1.25). Genes: aroE (SAMN04489858_102364, A0A1I0AW17)
  shikimate + NADP(+) = 3-dehydroshikimate + NADPH + H(+) [RHEA:17737]
Step 5 of 7: shikimate kinase (EC 2.7.1.71). Genes: aroK (SAMN04489858_103281, A0A1I0CDT4)
  shikimate + ATP = 3-phosphoshikimate + ADP + H(+) [RHEA:13121]
Step 6 of 7: 3-phosphoshikimate 1-carboxyvinyltransferase (EC 2.5.1.19). Genes: aroA (SAMN04489858_105113, A0A1I0EG37)
  3-phosphoshikimate + phosphoenolpyruvate = 5-O-(1-carboxyvinyl)-3-phosphoshikimate + phosphate [RHEA:21256]
Step 7 of 7: chorismate synthase (EC 4.2.3.5). Genes: aroC (SAMN04489858_101383, A0A1H9Z3C0)
  5-O-(1-carboxyvinyl)-3-phosphoshikimate = chorismate + phosphate [RHEA:21020]
